Sulfur metabolism in Pseudomonas kuykendallii NRRL B 59562
Subsystem of EMBL GEMs Pseudomonas kuykendallii NRRL B 59562, a genome-scale metabolic model of Pseudomonas kuykendallii NRRL B 59562. It holds 4 reactions and 4 genes.
The model file names no subsystems; reactions are grouped by the subsystem or pathway that their identifiers have in BiGG, VMH, KEGG or MetaCyc, so a group may be only a fragment of its pathway.

reaction | equation | compartment | EC | gene rule | PMID
FDMOtau: FMNH2 dependent monooxygenase | Reduced FMN + O2 + Taurine => Aminoacetaldehyde + FMN + H+ + H2O + Sulfite | cytosol | - | WP_090224832.1 | -
ALDD31: Aminoacetaldehyde oxidation | Aminoacetaldehyde + H2O + NAD+ => Glycine + 2 H+ + NADH | cytosol | - | WP_090226728.1 | -
SULRi: Sulfite reductase (NADPH2) | 5 H+ + 3 NADPH + Sulfite => 3 H2O + Hydrogen sulfide + 3 NADP+ | cytosol | 1.8.1.2 | WP_090226366.1 and WP_090230457.1 | -
MSULR: Metanesulfonate reductase  NADPH2 | 3 H2O + 3 NADP+ + Methanethiol <=> 4 H+ + Methanesulfonate + 3 NADPH | cytosol | 1.8.2.2 | - | -

Genes: WP_090226728.1, WP_090224832.1, WP_090226366.1, WP_090230457.1